A KEGG organism pathway
Organism: Dolichospermum flos-aquae (Prokaryotes > Bacteria > Cyanobacteriota > Dolichospermum)
Derived from the reference map by orthology, which does not show that the pathway is active here.

Reactions
- L-Selenocysteine => L-Alanine + Hydrogen selenide. L-Selenocysteine + Reduced acceptor <=> Hydrogen selenide + L-Alanine + Acceptor (R03599, EC 4.4.1.16). Catalysed by cysteine desulfurase / selenocysteine lyase: HGD76_11350.
- Selenate => Adenylyl selenate. ATP + Selenate <=> Diphosphate + Adenylyl selenate (R04929, EC 2.7.7.4). Catalysed by sulfate adenylyltransferase: sat (HGD76_07445).
- Selenohomocysteine => L-Selenomethionine. Selenohomocysteine + 5-Methyltetrahydropteroyltri-L-glutamate <=> L-Selenomethionine + Tetrahydropteroyltri-L-glutamate (R09365, EC 2.1.1.13). Catalysed by 5-methyltetrahydrofolate--homocysteine methyltransferase: metH (HGD76_21435).
- L-Selenomethionine => Selenomethionyl-tRNA(Met). ATP + L-Selenomethionine + tRNA(Met) <=> AMP + Diphosphate + Selenomethionyl-tRNA(Met) (R04773, EC 6.1.1.10). Catalysed by methionyl-tRNA synthetase: HGD76_15080.

Name of this pathway: Selenocompound metabolism - Dolichospermum flos-aquae
KEGG pathway dfs00450
Class: Metabolism > Metabolism of other amino acids
